A KEGG organism pathway
Organism: Candidatus Nitrospira neomarina (Prokaryotes > Bacteria > Nitrospirota > Nitrospira)
Projected from a reference pathway through KEGG orthologs, so not all of it need apply to this organism.
Only part of this genome's gene assignments is listed here.

## Reactions
- UDP-glucose <=> UDP-glucuronate. UDP-glucose + H2O + 2 NAD+ <=> UDP-glucuronate + 2 NADH + 2 H+ (R00286, EC 1.1.1.22). Catalysed by UDPglucose 6-dehydrogenase: PQG83_14550.
- D-Ribulose 5-phosphate <=> D-Xylulose 5-phosphate (R01529, EC 5.1.3.1). Catalysed by ribulose-phosphate 3-epimerase: rpe (PQG83_15725).
- D-Ribulose 1-phosphate <=> Glycerone phosphate + Glycolaldehyde (R12696, EC 4.1.2.17). Catalysed by L-fuculose-phosphate aldolase: PQG83_16035.

Name of this pathway: Pentose and glucuronate interconversions - Candidatus Nitrospira neomarina
KEGG pathway nneo00040
Class: Metabolism > Carbohydrate metabolism
